Organism: Aegilops tauschii
Source: MapMan bin assignment (PLAZA 5.0)

Genes assigned to this bin (4):
AET1Gv20350200, AET3Gv21246900, AET4Gv20688900, AET6Gv20452600

MapMan bin: Secondary metabolism > phenolics > p-coumaroyl-CoA biosynthesis > phenylalanine ammonia lyase activity > substrate adaptor of regulatory SCF ubiquitin ligase (SAGL1)
Identifier: 9.2.1.1.3
Parent bin: Secondary metabolism > phenolics > p-coumaroyl-CoA biosynthesis > phenylalanine ammonia lyase activity
